Fgfr1op2
Organism: Mus musculus (translated from human by orthology)
Identifier: Q9CRA9
Protein name: FGFR1 oncogene partner 2 homolog

Regulation collected from pathway and interaction resources:
- Foxp3 (Forkhead box protein P3) regulates transcription of Fgfr1op2 [HTRIdb; PMID 20554955]
- Hif1a (Hypoxia-inducible factor 1-alpha) regulates transcription of Fgfr1op2 [HTRIdb; PMID 19828020]
- Binding partners, no direction known: Ubash3a [HINT, HuRI; PMID 35914814]